EMBL GEMs Gordonia polyisoprenivorans VH2: Transport, Outer Membrane
Organism: Gordonia polyisoprenivorans VH2
7 reactions and 1 gene.
The model file names no subsystems; reactions are grouped by the subsystem or pathway that their identifiers have in BiGG, VMH, KEGG or MetaCyc, so a group may be only a fragment of its pathway.

reaction | equation | compartment | EC | gene rule | PMID
3OXOADPt LPAREN ex RPAREN | 3-Oxoadipate [extracellular space] <-> 3-Oxoadipate [periplasm] | several | - | - | -
4-Hydroxybenzoate transport (extracellular) | 4-Hydroxybenzoate [extracellular space] <-> 4-Hydroxybenzoate [periplasm] | several | - | - | -
Benzaldehyde transport via diffusion (Extra-organism to periplasm) | Benzaldehyde [periplasm] <-> Benzaldehyde [extracellular space] | several | - | - | -
Benzoate transport via diffusion (extracellular to periplasm) | Benzoate [extracellular space] <-> Benzoate [periplasm] | several | - | - | -
4-hydroxyphenylacetate transport via diffusion (extracellular to periplasm) | 4-Hydroxyphenylacetate [extracellular space] <-> 4-Hydroxyphenylacetate [periplasm] | several | - | GPOL_RS17450 [WP_014360911_1] | -
Protoheme transport irreversible out via diffusion (periplasm to extracellular) | Protoheme [periplasm] -> Protoheme [extracellular space] | several | - | - | -
Vanillate transport via diffusion  extracellular to periplasm | Vanillate [extracellular space] <-> Vanillate [periplasm] | several | - | - | -